Organism: Chryseobacterium indologenes. Proteins placed by automatic annotation (unreviewed entries).

Other members. Genes: AOB46_15940 (A0A0N0ZVQ5)

Pathway: L-phenylalanine degradation (amino-acid degradation) in Chryseobacterium indologenes.
